Organism: Pseudofrankia inefficax EuI1c, genome GCF_000166135.1 (Actinomycetota); 2 of 6 orthologous groups of one pathway present.

- PckG, Phosphoenolpyruvate carboxykinase, GTP-dependent (COG1274; EC 4.1.1.32): FRAEUI1C_RS03350 (WP_013421873.1, 607 aa)
- SuhB, Archaeal fructose-1,6-bisphosphatase (COG0483; EC 3.1.3.11): FRAEUI1C_RS03960 (WP_232425473.1, 271 aa), FRAEUI1C_RS11245 (WP_041259193.1, 268 aa)
Not found in this genome: PpsA (COG0574), PckA (COG1866), Fbp (COG0158), FbpC (COG3855)

Pathway or system: Gluconeogenesis.
